Organism: Physcomitrium patens
Source: MapMan bin assignment (MapMan store resource 542)

Genes assigned to this bin (1):
- pp3c16_6290v3.1

MapMan bin: Carbohydrate metabolism > starch metabolism > degradation > dephosphorylation > alpha-amylase-binding scaffold protein (LSF1)
Identifier: 3.2.3.2.3
Parent bin: Carbohydrate metabolism > starch metabolism > degradation > dephosphorylation
